Aminoacyl-tRNA biosynthesis - Enterocloster bolteae
KEGG pathway cbol00970
Organism: Enterocloster bolteae (Prokaryotes > Bacteria > Clostridia > Enterocloster)
Projected from a reference pathway through KEGG orthologs, so not all of it need apply to this organism.
Class: Genetic Information Processing > Translation

Reactions:
- L-Glutamate => L-Glutamyl-tRNA(Gln). ATP + L-Glutamate + tRNA(Gln) <=> AMP + Diphosphate + L-Glutamyl-tRNA(Gln) (R03651, EC 6.1.1.24). Catalysed by nondiscriminating glutamyl-tRNA synthetase: CGC65_11015.
- L-Glutamate => L-Glutamyl-tRNA(Glu). tRNA(Glu) + L-Glutamate + ATP <=> L-Glutamyl-tRNA(Glu) + Diphosphate + AMP (R05578, EC 6.1.1.24). Catalysed by nondiscriminating glutamyl-tRNA synthetase: CGC65_11015.

Other genes on the map:
- CGC65_00700: tRNA-Ala [K14218]
- CGC65_11080: tRNA-Ala [K14218]
- CGC65_17305: tRNA-Ala [K14218]
- CGC65_21110: tRNA-Ala [K14218]
- CGC65_05030: tRNA-Arg [K14219]
- CGC65_05245: tRNA-Arg [K14219]
- CGC65_11285: tRNA-Arg [K14219]
- CGC65_29410: tRNA-Arg [K14219]
- CGC65_29550: tRNA-Arg [K14219]
- CGC65_00710: tRNA-Asn [K14220]
- CGC65_25660: tRNA-Asn [K14220]
- CGC65_00075: tRNA-Asp [K14221]
- CGC65_25640: tRNA-Asp [K14221]
- CGC65_00720: tRNA-Cys [K14222]
- CGC65_05160: tRNA-Gln [K14223]
- CGC65_11130: tRNA-Gln [K14223]
- CGC65_11145: tRNA-Gln [K14223]
- CGC65_11190: tRNA-Gln [K14223]
- CGC65_00715: tRNA-Glu [K14224]
- CGC65_16025: tRNA-Glu [K14224]
- CGC65_20695: tRNA-Glu [K14224]
- CGC65_20700: tRNA-Glu [K14224]
- CGC65_25655: tRNA-Glu [K14224]
- CGC65_04915: tRNA-Gly [K14225]
- CGC65_11090: tRNA-Gly [K14225]
- CGC65_15840: tRNA-Gly [K14225]
- CGC65_25700: tRNA-Gly [K14225]
- CGC65_27975: tRNA-Gly [K14225]
- CGC65_28020: tRNA-Gly [K14225]
- CGC65_05035: tRNA-His [K14226]
- CGC65_05755: tRNA-His [K14226]
- CGC65_00695: tRNA-Ile [K14227]
- CGC65_25720: tRNA-Ile [K14227]
- CGC65_30905: tRNA-Ile [K14227]
- CGC65_01475: tRNA-Leu [K14228]
- CGC65_15720: tRNA-Leu [K14228]
- CGC65_17690: tRNA-Leu [K14228]
- CGC65_20105: tRNA-Leu [K14228]
- CGC65_20110: tRNA-Leu [K14228]
- CGC65_25625: tRNA-Leu [K14228]
- CGC65_25630: tRNA-Leu [K14228]
- CGC65_00095: tRNA-Lys [K14229]
- CGC65_01320: tRNA-Lys [K14229]
- CGC65_01360: tRNA-Lys [K14229]
- CGC65_00090: tRNA-Met [K14230]
- CGC65_07080: tRNA-Met [K14230]
- CGC65_24440: tRNA-Met [K14230]
- CGC65_25645: tRNA-Met [K14230]
- CGC65_00100: tRNA-Phe [K14231]
- CGC65_27970: tRNA-Phe [K14231]
- CGC65_04910: tRNA-Pro [K14232]
- CGC65_16030: tRNA-Pro [K14232]
- CGC65_25385: tRNA-Pro [K14232]
- CGC65_25705: tRNA-Pro [K14232]
- CGC65_00055: tRNA-Ser [K14233]
- CGC65_25735: tRNA-Ser [K14233]
- CGC65_25740: tRNA-Ser [K14233]
- CGC65_30470: tRNA-Ser [K14233]
- CGC65_07155: tRNA-Thr [K14234]
- CGC65_16020: tRNA-Thr [K14234]
- CGC65_25650: tRNA-Thr [K14234]
- CGC65_12420: tRNA-Trp [K14235]
- CGC65_00085: tRNA-Tyr [K14236]
- CGC65_01480: tRNA-Tyr [K14236]
- CGC65_00080: tRNA-Val [K14237]
- CGC65_07085: tRNA-Val [K14237]
- CGC65_21135: tRNA-Val [K14237]
- CGC65_25635: tRNA-Val [K14237]
- CGC65_26220: tRNA-Val [K14237]
- CGC65_22035: Asp-tRNA(Asn)/Glu-tRNA(Gln) amidotransferase GatCAB subunit
- CGC65_22030: Asp-tRNA(Asn)/Glu-tRNA(Gln) amidotransferase GatCAB subunit
- CGC65_22040: Asp-tRNA(Asn)/Glu-tRNA(Gln) amidotransferase GatCAB subunit
